Biosynthesis of secondary metabolites in Zygosaccharomyces rouxii (part 6 of 6)
Subsystem of ecModel_batch_curated (Yeast-Species-GEMs, ec_Zygosaccharomyces_rouxii_GEM), a genome-scale metabolic model of Zygosaccharomyces rouxii. It holds 869 reactions and 245 genes.

745. TAG lipase (1-18:1, 2-18:1, 3-16:0), lipid particle (No2) (r_3292No2)
   0.00015579 prot_C5E0P4 [cytoplasm] + pmet_r_3292 [lipid particle] -> H+ [lipid particle] + palmitate [lipid particle] + diglyceride (1-18:1, 2-18:1) [lipid particle]
   Genes: C5E0P4_ZYGRC

746. TAG lipase (1-18:1, 2-18:1, 3-16:0), lipid particle (No3) (r_3292No3)
   0.00015579 prot_C5DSL5 [cytoplasm] + pmet_r_3292 [lipid particle] -> H+ [lipid particle] + palmitate [lipid particle] + diglyceride (1-18:1, 2-18:1) [lipid particle]
   Genes: C5DSL5_ZYGRC

747. TAG lipase (1-18:1, 2-18:1, 3-16:1), lipid particle (arm) (arm_r_3293)
   triglyceride (1-18:1, 2-18:1, 3-16:1) + H2O -> pmet_r_3293  (lipid particle)
   Genes: C5DXZ7_ZYGRC or C5E0P4_ZYGRC or C5DSL5_ZYGRC

748. TAG lipase (1-18:1, 2-18:1, 3-16:1), lipid particle (No1) (r_3293No1)
   0.00015579 prot_C5DXZ7 [cytoplasm] + pmet_r_3293 [lipid particle] -> H+ [lipid particle] + palmitoleate [lipid particle] + diglyceride (1-18:1, 2-18:1) [lipid particle]
   Genes: C5DXZ7_ZYGRC

749. TAG lipase (1-18:1, 2-18:1, 3-16:1), lipid particle (No2) (r_3293No2)
   0.00015579 prot_C5E0P4 [cytoplasm] + pmet_r_3293 [lipid particle] -> H+ [lipid particle] + palmitoleate [lipid particle] + diglyceride (1-18:1, 2-18:1) [lipid particle]
   Genes: C5E0P4_ZYGRC

750. TAG lipase (1-18:1, 2-18:1, 3-16:1), lipid particle (No3) (r_3293No3)
   0.00015579 prot_C5DSL5 [cytoplasm] + pmet_r_3293 [lipid particle] -> H+ [lipid particle] + palmitoleate [lipid particle] + diglyceride (1-18:1, 2-18:1) [lipid particle]
   Genes: C5DSL5_ZYGRC

751. TAG lipase (1-18:1, 2-18:1, 3-18:0), lipid particle (arm) (arm_r_3294)
   triglyceride (1-18:1, 2-18:1, 3-18:0) + H2O -> pmet_r_3294  (lipid particle)
   Genes: C5DXZ7_ZYGRC or C5E0P4_ZYGRC or C5DSL5_ZYGRC

752. TAG lipase (1-18:1, 2-18:1, 3-18:0), lipid particle (No1) (r_3294No1)
   0.00015579 prot_C5DXZ7 [cytoplasm] + pmet_r_3294 [lipid particle] -> H+ [lipid particle] + stearate [lipid particle] + diglyceride (1-18:1, 2-18:1) [lipid particle]
   Genes: C5DXZ7_ZYGRC

753. TAG lipase (1-18:1, 2-18:1, 3-18:0), lipid particle (No2) (r_3294No2)
   0.00015579 prot_C5E0P4 [cytoplasm] + pmet_r_3294 [lipid particle] -> H+ [lipid particle] + stearate [lipid particle] + diglyceride (1-18:1, 2-18:1) [lipid particle]
   Genes: C5E0P4_ZYGRC

754. TAG lipase (1-18:1, 2-18:1, 3-18:0), lipid particle (No3) (r_3294No3)
   0.00015579 prot_C5DSL5 [cytoplasm] + pmet_r_3294 [lipid particle] -> H+ [lipid particle] + stearate [lipid particle] + diglyceride (1-18:1, 2-18:1) [lipid particle]
   Genes: C5DSL5_ZYGRC

755. TAG lipase (1-18:1, 2-18:1, 3-18:1), lipid particle (arm) (arm_r_3295)
   triglyceride (1-18:1, 2-18:1, 3-18:1) + H2O -> pmet_r_3295  (lipid particle)
   Genes: C5DXZ7_ZYGRC or C5E0P4_ZYGRC or C5DSL5_ZYGRC

756. TAG lipase (1-18:1, 2-18:1, 3-18:1), lipid particle (No1) (r_3295No1)
   0.00015579 prot_C5DXZ7 [cytoplasm] + pmet_r_3295 [lipid particle] -> H+ [lipid particle] + oleate [lipid particle] + diglyceride (1-18:1, 2-18:1) [lipid particle]
   Genes: C5DXZ7_ZYGRC

757. TAG lipase (1-18:1, 2-18:1, 3-18:1), lipid particle (No2) (r_3295No2)
   0.00015579 prot_C5E0P4 [cytoplasm] + pmet_r_3295 [lipid particle] -> H+ [lipid particle] + oleate [lipid particle] + diglyceride (1-18:1, 2-18:1) [lipid particle]
   Genes: C5E0P4_ZYGRC

758. TAG lipase (1-18:1, 2-18:1, 3-18:1), lipid particle (No3) (r_3295No3)
   0.00015579 prot_C5DSL5 [cytoplasm] + pmet_r_3295 [lipid particle] -> H+ [lipid particle] + oleate [lipid particle] + diglyceride (1-18:1, 2-18:1) [lipid particle]
   Genes: C5DSL5_ZYGRC

759. PC phospholipase A2 (1-16:0, 2-16:1), lipid particle (No1) (r_3316No1)
   H2O [lipid particle] + phosphatidylcholine (1-16:0, 2-16:1) [lipid particle] + 0.00015579 prot_C5E0P4 [cytoplasm] -> H+ [lipid particle] + palmitoleate [lipid particle] + 1-acylglycerophosphocholine (16:0) [lipid particle]
   Genes: C5E0P4_ZYGRC

760. PC phospholipase A2 (1-16:1, 2-16:1), lipid particle (No1) (r_3317No1)
   H2O [lipid particle] + phosphatidylcholine (1-16:1, 2-16:1) [lipid particle] + 0.00015579 prot_C5E0P4 [cytoplasm] -> H+ [lipid particle] + palmitoleate [lipid particle] + 1-acylglycerophosphocholine (16:1) [lipid particle]
   Genes: C5E0P4_ZYGRC

761. PC phospholipase A2 (1-18:0, 2-16:1), lipid particle (No1) (r_3318No1)
   H2O [lipid particle] + phosphatidylcholine (1-18:0, 2-16:1) [lipid particle] + 0.00015579 prot_C5E0P4 [cytoplasm] -> H+ [lipid particle] + palmitoleate [lipid particle] + 1-acylglycerophosphocholine (18:0) [lipid particle]
   Genes: C5E0P4_ZYGRC

762. PC phospholipase A2 (1-18:1, 2-16:1), lipid particle (No1) (r_3319No1)
   H2O [lipid particle] + phosphatidylcholine (1-18:1, 2-16:1) [lipid particle] + 0.00015579 prot_C5E0P4 [cytoplasm] -> H+ [lipid particle] + palmitoleate [lipid particle] + 1-acylglycerophosphocholine (18:1) [lipid particle]
   Genes: C5E0P4_ZYGRC

763. PC phospholipase A2 (1-16:0, 2-18:1), lipid particle (No1) (r_3320No1)
   H2O [lipid particle] + phosphatidylcholine (1-16:0, 2-18:1) [lipid particle] + 0.00015579 prot_C5E0P4 [cytoplasm] -> H+ [lipid particle] + oleate [lipid particle] + 1-acylglycerophosphocholine (16:0) [lipid particle]
   Genes: C5E0P4_ZYGRC

764. PC phospholipase A2 (1-16:1, 2-18:1), lipid particle (No1) (r_3321No1)
   H2O [lipid particle] + phosphatidylcholine (1-16:1, 2-18:1) [lipid particle] + 0.00015579 prot_C5E0P4 [cytoplasm] -> H+ [lipid particle] + oleate [lipid particle] + 1-acylglycerophosphocholine (16:1) [lipid particle]
   Genes: C5E0P4_ZYGRC

765. PC phospholipase A2 (1-18:0, 2-18:1), lipid particle (No1) (r_3322No1)
   H2O [lipid particle] + phosphatidylcholine (1-18:0, 2-18:1) [lipid particle] + 0.00015579 prot_C5E0P4 [cytoplasm] -> H+ [lipid particle] + oleate [lipid particle] + 1-acylglycerophosphocholine (18:0) [lipid particle]
   Genes: C5E0P4_ZYGRC

766. PC phospholipase A2 (1-18:1, 2-18:1), lipid particle (No1) (r_3323No1)
   H2O [lipid particle] + phosphatidylcholine (1-18:1, 2-18:1) [lipid particle] + 0.00015579 prot_C5E0P4 [cytoplasm] -> H+ [lipid particle] + oleate [lipid particle] + 1-acylglycerophosphocholine (18:1) [lipid particle]
   Genes: C5E0P4_ZYGRC

767. PE phospholipase A2 (1-16:0, 2-16:1), lipid particle (No1) (r_3324No1)
   H2O [lipid particle] + phosphatidylethanolamine (1-16:0, 2-16:1) [lipid particle] + 0.00015579 prot_C5E0P4 [cytoplasm] -> H+ [lipid particle] + palmitoleate [lipid particle] + 1-acylglycerophosphoethanolamine (16:0) [lipid particle]
   Genes: C5E0P4_ZYGRC

768. PE phospholipase A2 (1-16:1, 2-16:1), lipid particle (No1) (r_3325No1)
   H2O [lipid particle] + phosphatidylethanolamine (1-16:1, 2-16:1) [lipid particle] + 0.00015579 prot_C5E0P4 [cytoplasm] -> H+ [lipid particle] + palmitoleate [lipid particle] + 1-acylglycerophosphoethanolamine (16:1) [lipid particle]
   Genes: C5E0P4_ZYGRC

769. PE phospholipase A2 (1-18:0, 2-16:1), lipid particle (No1) (r_3326No1)
   H2O [lipid particle] + phosphatidylethanolamine (1-18:0, 2-16:1) [lipid particle] + 0.00015579 prot_C5E0P4 [cytoplasm] -> H+ [lipid particle] + palmitoleate [lipid particle] + 1-acylglycerophosphoethanolamine (18:0) [lipid particle]
   Genes: C5E0P4_ZYGRC

770. PE phospholipase A2 (1-18:1, 2-16:1), lipid particle (No1) (r_3327No1)
   H2O [lipid particle] + phosphatidylethanolamine (1-18:1, 2-16:1) [lipid particle] + 0.00015579 prot_C5E0P4 [cytoplasm] -> H+ [lipid particle] + palmitoleate [lipid particle] + 1-acylglycerophosphoethanolamine (18:1) [lipid particle]
   Genes: C5E0P4_ZYGRC

771. PE phospholipase A2 (1-16:0, 2-18:1), lipid particle (No1) (r_3328No1)
   H2O [lipid particle] + phosphatidylethanolamine (1-16:0, 2-18:1) [lipid particle] + 0.00015579 prot_C5E0P4 [cytoplasm] -> H+ [lipid particle] + oleate [lipid particle] + 1-acylglycerophosphoethanolamine (16:0) [lipid particle]
   Genes: C5E0P4_ZYGRC

772. PE phospholipase A2 (1-16:1, 2-18:1), lipid particle (No1) (r_3329No1)
   H2O [lipid particle] + phosphatidylethanolamine (1-16:1, 2-18:1) [lipid particle] + 0.00015579 prot_C5E0P4 [cytoplasm] -> H+ [lipid particle] + oleate [lipid particle] + 1-acylglycerophosphoethanolamine (16:1) [lipid particle]
   Genes: C5E0P4_ZYGRC

773. PE phospholipase A2 (1-18:0, 2-18:1), lipid particle (No1) (r_3330No1)
   H2O [lipid particle] + phosphatidylethanolamine (1-18:0, 2-18:1) [lipid particle] + 0.00015579 prot_C5E0P4 [cytoplasm] -> H+ [lipid particle] + oleate [lipid particle] + 1-acylglycerophosphoethanolamine (18:0) [lipid particle]
   Genes: C5E0P4_ZYGRC

774. PE phospholipase A2 (1-18:1, 2-18:1), lipid particle (No1) (r_3331No1)
   H2O [lipid particle] + phosphatidylethanolamine (1-18:1, 2-18:1) [lipid particle] + 0.00015579 prot_C5E0P4 [cytoplasm] -> H+ [lipid particle] + oleate [lipid particle] + 1-acylglycerophosphoethanolamine (18:1) [lipid particle]
   Genes: C5E0P4_ZYGRC

775. isocitrate lyase (r_0662), EC 4.1.3.1, 4.1.3.30
   isocitrate -> glyoxylate + succinate  (cytoplasm)
   Genes: C5DTG2_ZYGRC

776. UDPglucose 4-epimerase (r_1070), EC 5.1.3.2, 5.1.3.3
   UDP-D-glucose -> UDP-D-galactose  (cytoplasm)
   Genes: C5DPK8_ZYGRC

777. UDPglucose 4-epimerase (reversible) (r_1070_REV), EC 5.1.3.2, 5.1.3.3
   UDP-D-galactose -> UDP-D-glucose  (cytoplasm)
   Genes: C5DPK8_ZYGRC

778. trans-2-enoyl-CoA reductase (n-C14:0CoA) (r_2175), EC 1.3.1.93
   H+ + NADPH + trans-tetradec-2-enoyl-CoA -> myristoyl-CoA + NADP(+)  (endoplasmic reticulum membrane)
   Genes: C5DPP5_ZYGRC

779. trans-2-enoyl-CoA reductase (n-C16:0CoA) (r_2176), EC 1.3.1.93
   H+ + NADPH + trans-hexadec-2-enoyl-CoA -> palmitoyl-CoA + NADP(+)  (endoplasmic reticulum membrane)
   Genes: C5DPP5_ZYGRC

780. glycerol-3-phosphate acyltransferase (16:0), ER membrane (r_2308), EC 2.3.1.15, 2.3.1.42
   palmitoyl-CoA + glycerol 3-phosphate -> CoA + 1-acyl-sn-glycerol 3-phosphate (16:0)  (endoplasmic reticulum membrane)
   Genes: C5E052_ZYGRC or C5DSC3_ZYGRC

781. 1-acyl-sn-glycerol-3-phosphate acyltransferase (1-16:0, 2-16:1), ER membrane (r_2332), EC 2.3.1.23, 2.3.1.51
   palmitoleoyl-CoA(4-) + 1-acyl-sn-glycerol 3-phosphate (16:0) -> CoA + phosphatidate (1-16:0, 2-16:1)  (endoplasmic reticulum membrane)
   Genes: C5DWE7_ZYGRC

782. 1-acyl-sn-glycerol-3-phosphate acyltransferase (1-16:0, 2-18:1), ER membrane (arm) (arm_r_2333)
   oleoyl-CoA + 1-acyl-sn-glycerol 3-phosphate (16:0) -> pmet_r_2333  (endoplasmic reticulum membrane)
   Genes: C5DRC3_ZYGRC or C5DWE7_ZYGRC

783. 1-acyl-sn-glycerol-3-phosphate acyltransferase (1-16:0, 2-18:1), ER membrane (No1) (r_2333No1)
   pmet_r_2333 [endoplasmic reticulum membrane] + 0.0037037 prot_C5DRC3 [cytoplasm] -> CoA [endoplasmic reticulum membrane] + phosphatidate (1-16:0, 2-18:1) [endoplasmic reticulum membrane]
   Genes: C5DRC3_ZYGRC

784. 1-acyl-sn-glycerol-3-phosphate acyltransferase (1-16:0, 2-18:1), ER membrane (No2) (r_2333No2)
   pmet_r_2333 [endoplasmic reticulum membrane] + 0.0037037 prot_C5DWE7 [cytoplasm] -> CoA [endoplasmic reticulum membrane] + phosphatidate (1-16:0, 2-18:1) [endoplasmic reticulum membrane]
   Genes: C5DWE7_ZYGRC

785. dihydroxyacetone phosphate acyltransferase (16:0), ER membrane (r_2312), EC 2.3.1.15, 2.3.1.42
   palmitoyl-CoA + dihydroxyacetone phosphate -> CoA + acylglycerone phosphate (16:0)  (endoplasmic reticulum membrane)
   Genes: C5E052_ZYGRC or C5DSC3_ZYGRC

786. trans-2-enoyl-CoA reductase (n-C18:0CoA) (r_2177), EC 1.3.1.93
   H+ + NADPH + trans-octadec-2-enoyl-CoA -> stearoyl-CoA + NADP(+)  (endoplasmic reticulum membrane)
   Genes: C5DPP5_ZYGRC

787. glycerol-3-phosphate acyltransferase (18:0), ER membrane (r_2310), EC 2.3.1.15, 2.3.1.42
   stearoyl-CoA + glycerol 3-phosphate -> CoA + 1-acyl-sn-glycerol 3-phosphate (18:0)  (endoplasmic reticulum membrane)
   Genes: C5E052_ZYGRC or C5DSC3_ZYGRC

788. 1-acyl-sn-glycerol-3-phosphate acyltransferase (1-18:0, 2-16:1), ER membrane (r_2336), EC 2.3.1.23, 2.3.1.51
   palmitoleoyl-CoA(4-) + 1-acyl-sn-glycerol 3-phosphate (18:0) -> CoA + phosphatidate (1-18:0, 2-16:1)  (endoplasmic reticulum membrane)
   Genes: C5DWE7_ZYGRC

789. 1-acyl-sn-glycerol-3-phosphate acyltransferase (1-18:0, 2-18:1), ER membrane (arm) (arm_r_2337)
   oleoyl-CoA + 1-acyl-sn-glycerol 3-phosphate (18:0) -> pmet_r_2337  (endoplasmic reticulum membrane)
   Genes: C5DRC3_ZYGRC or C5DWE7_ZYGRC

790. 1-acyl-sn-glycerol-3-phosphate acyltransferase (1-18:0, 2-18:1), ER membrane (No1) (r_2337No1)
   0.0037037 prot_C5DRC3 [cytoplasm] + pmet_r_2337 [endoplasmic reticulum membrane] -> CoA [endoplasmic reticulum membrane] + phosphatidate (1-18:0, 2-18:1) [endoplasmic reticulum membrane]
   Genes: C5DRC3_ZYGRC

791. 1-acyl-sn-glycerol-3-phosphate acyltransferase (1-18:0, 2-18:1), ER membrane (No2) (r_2337No2)
   0.0037037 prot_C5DWE7 [cytoplasm] + pmet_r_2337 [endoplasmic reticulum membrane] -> CoA [endoplasmic reticulum membrane] + phosphatidate (1-18:0, 2-18:1) [endoplasmic reticulum membrane]
   Genes: C5DWE7_ZYGRC

792. dihydroxyacetone phosphate acyltransferase (18:0), ER membrane (r_2314), EC 2.3.1.15, 2.3.1.42
   stearoyl-CoA + dihydroxyacetone phosphate -> CoA + acylglycerone phosphate (18:0)  (endoplasmic reticulum membrane)
   Genes: C5E052_ZYGRC or C5DSC3_ZYGRC

793. elongase II or III (3-oxoicosanoyl-CoA) (No1) (r_2157No1)
   malonyl-CoA [endoplasmic reticulum membrane] + H+ [endoplasmic reticulum membrane] + stearoyl-CoA [endoplasmic reticulum membrane] + 3.8052e-05 prot_C5DRC9 [cytoplasm] -> CO2 [endoplasmic reticulum membrane] + CoA [endoplasmic reticulum membrane] + 3-oxoicosanoyl-CoA [endoplasmic reticulum membrane]
   Genes: C5DRC9_ZYGRC

794. trans-2-enoyl-CoA reductase (n-C20:0CoA) (r_2178), EC 1.3.1.93
   H+ + NADPH + trans-icos-2-enoyl-CoA -> icosanoyl-CoA + NADP(+)  (endoplasmic reticulum membrane)
   Genes: C5DPP5_ZYGRC

795. elongase II or III (3-oxodocosanoyl-CoA) (No1) (r_2158No1)
   malonyl-CoA [endoplasmic reticulum membrane] + H+ [endoplasmic reticulum membrane] + icosanoyl-CoA [endoplasmic reticulum membrane] + 3.8052e-05 prot_C5DRC9 [cytoplasm] -> CO2 [endoplasmic reticulum membrane] + CoA [endoplasmic reticulum membrane] + 3-oxodocosanoyl-CoA [endoplasmic reticulum membrane]
   Genes: C5DRC9_ZYGRC

796. trans-2-enoyl-CoA reductase (n-C22:0CoA) (r_2179), EC 1.3.1.93
   H+ + NADPH + trans-docos-2-enoyl-CoA -> docosanoyl-CoA + NADP(+)  (endoplasmic reticulum membrane)
   Genes: C5DPP5_ZYGRC

797. elongase II or III (3-oxotetracosanoyl-CoA) (No1) (r_2159No1)
   malonyl-CoA [endoplasmic reticulum membrane] + H+ [endoplasmic reticulum membrane] + docosanoyl-CoA [endoplasmic reticulum membrane] + 3.8052e-05 prot_C5DRC9 [cytoplasm] -> CO2 [endoplasmic reticulum membrane] + CoA [endoplasmic reticulum membrane] + 3-oxotetracosanoyl-CoA [endoplasmic reticulum membrane]
   Genes: C5DRC9_ZYGRC

798. trans-2-enoyl-CoA reductase (n-C24:0CoA) (r_2180), EC 1.3.1.93
   H+ + NADPH + trans-tetracos-2-enoyl-CoA -> tetracosanoyl-CoA + NADP(+)  (endoplasmic reticulum membrane)
   Genes: C5DPP5_ZYGRC

799. elongase III (3-oxohexacosanoyl-CoA) (No1) (r_2160No1)
   malonyl-CoA [endoplasmic reticulum membrane] + H+ [endoplasmic reticulum membrane] + tetracosanoyl-CoA [endoplasmic reticulum membrane] + 3.8052e-05 prot_C5DRC9 [cytoplasm] -> CO2 [endoplasmic reticulum membrane] + CoA [endoplasmic reticulum membrane] + 3-oxohexacosanoyl-CoA [endoplasmic reticulum membrane]
   Genes: C5DRC9_ZYGRC

800. trans-2-enoyl-CoA reductase (n-C26:0CoA) (r_2181), EC 1.3.1.93
   H+ + NADPH + trans-hexacos-2-enoyl-CoA -> NADP(+) + hexacosanoyl-CoA  (endoplasmic reticulum membrane)
   Genes: C5DPP5_ZYGRC

801. CDP-diacylglycerol synthase (1-16:0, 2-16:1), mitochondrial membrane (r_2440), EC 2.7.7.41
   phosphatidate (1-16:0, 2-16:1) + CTP + H+ -> diphosphate + CDP-diacylglycerol (1-16:0, 2-16:1)  (mitochondrial membrane)
   Genes: C5DPJ6_ZYGRC

802. CDP-diacylglycerol synthase (1-16:0, 2-16:1), mitochondrial membrane (reversible) (r_2440_REV), EC 2.7.7.41
   diphosphate + CDP-diacylglycerol (1-16:0, 2-16:1) -> phosphatidate (1-16:0, 2-16:1) + CTP + H+  (mitochondrial membrane)
   Genes: C5DPJ6_ZYGRC

803. CDP-diacylglycerol synthase (1-16:1, 2-16:1), mitochondrial membrane (r_2441), EC 2.7.7.41
   CTP + H+ + phosphatidate (1-16:1, 2-16:1) -> diphosphate + CDP-diacylglycerol (1-16:1, 2-16:1)  (mitochondrial membrane)
   Genes: C5DPJ6_ZYGRC

804. CDP-diacylglycerol synthase (1-16:1, 2-16:1), mitochondrial membrane (reversible) (r_2441_REV), EC 2.7.7.41
   diphosphate + CDP-diacylglycerol (1-16:1, 2-16:1) -> CTP + H+ + phosphatidate (1-16:1, 2-16:1)  (mitochondrial membrane)
   Genes: C5DPJ6_ZYGRC

805. CDP-diacylglycerol synthase (1-18:0, 2-16:1), mitochondrial membrane (r_2442), EC 2.7.7.41
   CTP + H+ + phosphatidate (1-18:0, 2-16:1) -> diphosphate + CDP-diacylglycerol (1-18:0, 2-16:1)  (mitochondrial membrane)
   Genes: C5DPJ6_ZYGRC

806. CDP-diacylglycerol synthase (1-18:0, 2-16:1), mitochondrial membrane (reversible) (r_2442_REV), EC 2.7.7.41
   diphosphate + CDP-diacylglycerol (1-18:0, 2-16:1) -> CTP + H+ + phosphatidate (1-18:0, 2-16:1)  (mitochondrial membrane)
   Genes: C5DPJ6_ZYGRC

807. CDP-diacylglycerol synthase (1-18:1, 2-16:1), mitochondrial membrane (r_2443), EC 2.7.7.41
   CTP + H+ + phosphatidate (1-18:1, 2-16:1) -> diphosphate + CDP-diacylglycerol (1-18:1, 2-16:1)  (mitochondrial membrane)
   Genes: C5DPJ6_ZYGRC

808. CDP-diacylglycerol synthase (1-18:1, 2-16:1), mitochondrial membrane (reversible) (r_2443_REV), EC 2.7.7.41
   diphosphate + CDP-diacylglycerol (1-18:1, 2-16:1) -> CTP + H+ + phosphatidate (1-18:1, 2-16:1)  (mitochondrial membrane)
   Genes: C5DPJ6_ZYGRC

809. CDP-diacylglycerol synthase (1-16:0, 2-18:1), mitochondrial membrane (r_2444), EC 2.7.7.41
   CTP + H+ + phosphatidate (1-16:0, 2-18:1) -> diphosphate + CDP-diacylglycerol (1-16:0, 2-18:1)  (mitochondrial membrane)
   Genes: C5DPJ6_ZYGRC

810. CDP-diacylglycerol synthase (1-16:0, 2-18:1), mitochondrial membrane (reversible) (r_2444_REV), EC 2.7.7.41
   diphosphate + CDP-diacylglycerol (1-16:0, 2-18:1) -> CTP + H+ + phosphatidate (1-16:0, 2-18:1)  (mitochondrial membrane)
   Genes: C5DPJ6_ZYGRC

811. CDP-diacylglycerol synthase (1-16:1, 2-18:1), mitochondrial membrane (r_2445), EC 2.7.7.41
   CTP + H+ + phosphatidate (1-16:1, 2-18:1) -> diphosphate + CDP-diacylglycerol (1-16:1, 2-18:1)  (mitochondrial membrane)
   Genes: C5DPJ6_ZYGRC

812. CDP-diacylglycerol synthase (1-16:1, 2-18:1), mitochondrial membrane (reversible) (r_2445_REV), EC 2.7.7.41
   diphosphate + CDP-diacylglycerol (1-16:1, 2-18:1) -> CTP + H+ + phosphatidate (1-16:1, 2-18:1)  (mitochondrial membrane)
   Genes: C5DPJ6_ZYGRC

813. cis-prenyltransferase step 01 (No1) (r_0281No1)
   farnesyl diphosphate [lipid particle] + isopentenyl diphosphate [lipid particle] + 8.4175e-05 prot_C5DPM6 [cytoplasm] -> diphosphate [lipid particle] + geranylgeranyl diphosphate [lipid particle]
   Genes: C5DPM6_ZYGRC

814. cis-prenyltransferase step 02 (No1) (r_0282No1)
   geranylgeranyl diphosphate [lipid particle] + isopentenyl diphosphate [lipid particle] + 0.00081699 prot_C5DPM6 [cytoplasm] -> diphosphate [lipid particle] + pentaprenyl diphosphate [lipid particle]
   Genes: C5DPM6_ZYGRC

815. cis-prenyltransferase step 03 (No1) (r_0283No1)
   isopentenyl diphosphate [lipid particle] + pentaprenyl diphosphate [lipid particle] + 0.0075075 prot_C5DPM6 [cytoplasm] -> diphosphate [lipid particle] + hexaprenyl diphosphate [lipid particle]
   Genes: C5DPM6_ZYGRC

816. cis-prenyltransferase step 04 (No1) (r_0284No1)
   hexaprenyl diphosphate [lipid particle] + isopentenyl diphosphate [lipid particle] + 0.0075075 prot_C5DPM6 [cytoplasm] -> diphosphate [lipid particle] + heptaprenyl diphosphate [lipid particle]
   Genes: C5DPM6_ZYGRC

817. cis-prenyltransferase step 05 (No1) (r_0285No1)
   heptaprenyl diphosphate [lipid particle] + isopentenyl diphosphate [lipid particle] + 0.0075075 prot_C5DPM6 [cytoplasm] -> diphosphate [lipid particle] + octaprenyl diphosphate [lipid particle]
   Genes: C5DPM6_ZYGRC

818. cis-prenyltransferase step 06 (No1) (r_0286No1)
   isopentenyl diphosphate [lipid particle] + octaprenyl diphosphate [lipid particle] + 0.0075075 prot_C5DPM6 [cytoplasm] -> diphosphate [lipid particle] + nonaprenyl diphosphate [lipid particle]
   Genes: C5DPM6_ZYGRC

819. cis-prenyltransferase step 07 (No1) (r_0287No1)
   isopentenyl diphosphate [lipid particle] + nonaprenyl diphosphate [lipid particle] + 0.0075075 prot_C5DPM6 [cytoplasm] -> decaprenyl diphosphate [lipid particle] + diphosphate [lipid particle]
   Genes: C5DPM6_ZYGRC

820. cis-prenyltransferase step 08 (No1) (r_0288No1)
   decaprenyl diphosphate [lipid particle] + isopentenyl diphosphate [lipid particle] + 0.0075075 prot_C5DPM6 [cytoplasm] -> diphosphate [lipid particle] + undecaprenyl diphosphate [lipid particle]
   Genes: C5DPM6_ZYGRC

821. cis-prenyltransferase step 09 (No1) (r_0289No1)
   isopentenyl diphosphate [lipid particle] + undecaprenyl diphosphate [lipid particle] + 0.0075075 prot_C5DPM6 [cytoplasm] -> diphosphate [lipid particle] + dodecaprenyl diphosphate [lipid particle]
   Genes: C5DPM6_ZYGRC

822. cis-prenyltransferase step 10 (No1) (r_0290No1)
   dodecaprenyl diphosphate [lipid particle] + isopentenyl diphosphate [lipid particle] + 0.0075075 prot_C5DPM6 [cytoplasm] -> diphosphate [lipid particle] + tridecaprenyl diphosphate [lipid particle]
   Genes: C5DPM6_ZYGRC

823. cis-prenyltransferase step 11 (No1) (r_0291No1)
   isopentenyl diphosphate [lipid particle] + tridecaprenyl diphosphate [lipid particle] + 0.0075075 prot_C5DPM6 [cytoplasm] -> diphosphate [lipid particle] + tetradecaprenyl diphosphate [lipid particle]
   Genes: C5DPM6_ZYGRC

824. cis-prenyltransferase step 12 (No1) (r_0292No1)
   isopentenyl diphosphate [lipid particle] + tetradecaprenyl diphosphate [lipid particle] + 0.0075075 prot_C5DPM6 [cytoplasm] -> diphosphate [lipid particle] + pentadecaprenyl diphosphate [lipid particle]
   Genes: C5DPM6_ZYGRC

825. cis-prenyltransferase step 13 (No1) (r_0293No1)
   isopentenyl diphosphate [lipid particle] + pentadecaprenyl diphosphate [lipid particle] + 0.0075075 prot_C5DPM6 [cytoplasm] -> diphosphate [lipid particle] + hexadecaprenyl diphosphate [lipid particle]
   Genes: C5DPM6_ZYGRC

826. cis-prenyltransferase step 14 (No1) (r_0294No1)
   hexadecaprenyl diphosphate [lipid particle] + isopentenyl diphosphate [lipid particle] + 0.0075075 prot_C5DPM6 [cytoplasm] -> diphosphate [lipid particle] + heptadecaprenyl diphosphate [lipid particle]
   Genes: C5DPM6_ZYGRC

827. cis-prenyltransferase step 15 (No1) (r_0295No1)
   heptadecaprenyl diphosphate [lipid particle] + isopentenyl diphosphate [lipid particle] + 0.0075075 prot_C5DPM6 [cytoplasm] -> diphosphate [lipid particle] + octadecaprenyl diphosphate [lipid particle]
   Genes: C5DPM6_ZYGRC

828. cis-prenyltransferase step 16 (No1) (r_0296No1)
   isopentenyl diphosphate [lipid particle] + octadecaprenyl diphosphate [lipid particle] + 0.0075075 prot_C5DPM6 [cytoplasm] -> diphosphate [lipid particle] + nonadecaprenyl diphosphate [lipid particle]
   Genes: C5DPM6_ZYGRC

829. cis-prenyltransferase step 17 (No1) (r_0297No1)
   isopentenyl diphosphate [lipid particle] + nonadecaprenyl diphosphate [lipid particle] + 0.0075075 prot_C5DPM6 [cytoplasm] -> diphosphate [lipid particle] + icosaprenyl diphosphate [lipid particle]
   Genes: C5DPM6_ZYGRC

830. cis-prenyltransferase step 18 (No1) (r_0298No1)
   icosaprenyl diphosphate [lipid particle] + isopentenyl diphosphate [lipid particle] + 0.0075075 prot_C5DPM6 [cytoplasm] -> diphosphate [lipid particle] + henicosaprenyl diphosphate [lipid particle]
   Genes: C5DPM6_ZYGRC

831. cis-prenyltransferase step 19 (No1) (r_0299No1)
   henicosaprenyl diphosphate [lipid particle] + isopentenyl diphosphate [lipid particle] + 0.0075075 prot_C5DPM6 [cytoplasm] -> diphosphate [lipid particle] + docosaprenyl diphosphate [lipid particle]
   Genes: C5DPM6_ZYGRC

832. cis-prenyltransferase step 15 (reversible) (No1) (r_0295_REVNo1)
   diphosphate [lipid particle] + octadecaprenyl diphosphate [lipid particle] + 8.4175e-05 prot_C5DPM6 [cytoplasm] -> heptadecaprenyl diphosphate [lipid particle] + isopentenyl diphosphate [lipid particle]
   Genes: C5DPM6_ZYGRC

833. cis-prenyltransferase step 14 (reversible) (No1) (r_0294_REVNo1)
   diphosphate [lipid particle] + heptadecaprenyl diphosphate [lipid particle] + 8.4175e-05 prot_C5DPM6 [cytoplasm] -> hexadecaprenyl diphosphate [lipid particle] + isopentenyl diphosphate [lipid particle]
   Genes: C5DPM6_ZYGRC

834. citrate to cis-aconitate(3-), cytoplasmic (arm) (arm_r_0303)
   citrate -> pmet_r_0303  (cytoplasm)
   Genes: C5DUM4_ZYGRC or C5E1M3_ZYGRC

835. citrate to cis-aconitate(3-), cytoplasmic (No1) (r_0303No1)
   1.382e-10 prot_C5DUM4 + pmet_r_0303 -> cis-aconitate + H2O  (cytoplasm)
   Genes: C5DUM4_ZYGRC

836. cis-aconitate(3-) to isocitrate (arm) (arm_r_2305)
   cis-aconitate + H2O -> pmet_r_2305  (cytoplasm)
   Genes: C5DUM4_ZYGRC or C5E1M3_ZYGRC

837. cis-aconitate(3-) to isocitrate (No1) (r_2305No1)
   1.382e-10 prot_C5DUM4 + pmet_r_2305 -> isocitrate  (cytoplasm)
   Genes: C5DUM4_ZYGRC

838. cis-aconitate(3-) to isocitrate (reversible) (arm) (arm_r_2305_REV)
   isocitrate -> pmet_r_2305_REV  (cytoplasm)
   Genes: C5DUM4_ZYGRC or C5E1M3_ZYGRC

839. cis-aconitate(3-) to isocitrate (reversible) (No1) (r_2305_REVNo1)
   1.382e-10 prot_C5DUM4 + pmet_r_2305_REV -> cis-aconitate + H2O  (cytoplasm)
   Genes: C5DUM4_ZYGRC

840. citrate to cis-aconitate(3-), cytoplasmic (reversible) (arm) (arm_r_0303_REV)
   cis-aconitate + H2O -> pmet_r_0303_REV  (cytoplasm)
   Genes: C5DUM4_ZYGRC or C5E1M3_ZYGRC

841. citrate to cis-aconitate(3-), cytoplasmic (reversible) (No1) (r_0303_REVNo1)
   1.382e-10 prot_C5DUM4 + pmet_r_0303_REV -> citrate  (cytoplasm)
   Genes: C5DUM4_ZYGRC

842. citrate to cis-aconitate(3-), cytoplasmic (reversible) (No2) (r_0303_REVNo2)
   1.382e-10 prot_C5E1M3 + pmet_r_0303_REV -> citrate  (cytoplasm)
   Genes: C5E1M3_ZYGRC

843. cis-aconitate(3-) to isocitrate (reversible) (No2) (r_2305_REVNo2)
   1.382e-10 prot_C5E1M3 + pmet_r_2305_REV -> cis-aconitate + H2O  (cytoplasm)
   Genes: C5E1M3_ZYGRC

844. cis-aconitate(3-) to isocitrate (No2) (r_2305No2)
   1.382e-10 prot_C5E1M3 + pmet_r_2305 -> isocitrate  (cytoplasm)
   Genes: C5E1M3_ZYGRC

845. citrate to cis-aconitate(3-), cytoplasmic (No2) (r_0303No2)
   1.382e-10 prot_C5E1M3 + pmet_r_0303 -> cis-aconitate + H2O  (cytoplasm)
   Genes: C5E1M3_ZYGRC

846. glycerol-3-phosphate dehydrogenase (fad) (No1) (r_0490No1)
   FAD [mitochondrion] + glycerol 3-phosphate [mitochondrion] + 7.6628e-05 prot_C5DSF8 [cytoplasm] -> dihydroxyacetone phosphate [mitochondrion] + FADH2 [mitochondrion]
   Genes: C5DSF8_ZYGRC

847. glycerol-3-phosphate dehydrogenase (NAD) (No1) (r_0492No1)
   dihydroxyacetone phosphate [mitochondrion] + H+ [mitochondrion] + NADH [mitochondrion] + 7.1225e-07 prot_C5DPR1 [cytoplasm] -> glycerol 3-phosphate [mitochondrion] + NAD [mitochondrion]
   Genes: ZYRO0A05390g

848. itaconate-CoA ligase (ADP-forming) (No1) (r_0668No1)
   ATP [mitochondrion] + CoA [mitochondrion] + itaconate [mitochondrion] + 4.7241e-06 prot_C5DW24 [cytoplasm] + 4.7241e-06 prot_C5DYJ8 [cytoplasm] -> ADP [mitochondrion] + itaconyl-CoA [mitochondrion] + phosphate [mitochondrion]
   Genes: C5DYJ8_ZYGRC and C5DW24_ZYGRC

849. itaconate-CoA ligase (ADP-forming) (reversible) (No1) (r_0668_REVNo1)
   ADP [mitochondrion] + itaconyl-CoA [mitochondrion] + phosphate [mitochondrion] + 1.2626e-05 prot_C5DW24 [cytoplasm] + 1.2626e-05 prot_C5DYJ8 [cytoplasm] -> ATP [mitochondrion] + CoA [mitochondrion] + itaconate [mitochondrion]
   Genes: C5DYJ8_ZYGRC and C5DW24_ZYGRC

850. nucleoside diphosphate kinase (No1) (r_0802No1)
   ATP + dIDP + 1.3323e-07 prot_C5DWY9 -> ADP + dITP  (cytoplasm)
   Genes: C5DWY9_ZYGRC

851. nucleoside diphosphate kinase (reversible) (No1) (r_0802_REVNo1)
   ADP + dITP + 2.0886e-05 prot_C5DWY9 -> ATP + dIDP  (cytoplasm)
   Genes: C5DWY9_ZYGRC

852. nucleoside diphosphate kinase (No1) (r_0803No1)
   ATP + dUDP + 1.3323e-07 prot_C5DWY9 -> ADP + dUTP  (cytoplasm)
   Genes: C5DWY9_ZYGRC

853. nucleoside diphosphate kinase (reversible) (No1) (r_0803_REVNo1)
   ADP + dUTP + 2.0886e-05 prot_C5DWY9 -> ATP + dUDP  (cytoplasm)
   Genes: C5DWY9_ZYGRC

854. guanosine phosphorylase (No1) (r_0950No1)
   guanosine [mitochondrion] + phosphate [mitochondrion] + 4.7081e-06 prot_C5DYA3 [cytoplasm] -> alpha-D-ribose 1-phosphate(2-) [mitochondrion] + guanine [mitochondrion]
   Genes: C5DYA3_ZYGRC

855. guanosine phosphorylase (reversible) (No1) (r_0950_REVNo1)
   alpha-D-ribose 1-phosphate(2-) [mitochondrion] + guanine [mitochondrion] + 1.7581e-06 prot_C5DYA3 [cytoplasm] -> guanosine [mitochondrion] + phosphate [mitochondrion]
   Genes: C5DYA3_ZYGRC

856. B-hydroxyacyl-CoA dehydratase (trans-tetradec-2-enoyl-CoA) (No1) (r_2168No1)
   (S)-3-hydroxytetradecanoyl-CoA [endoplasmic reticulum membrane] + 1.382e-10 prot_C5E0T0 [cytoplasm] -> H2O [endoplasmic reticulum membrane] + trans-tetradec-2-enoyl-CoA [endoplasmic reticulum membrane]
   Genes: C5E0T0_ZYGRC

857. B-hydroxyacyl-CoA dehydratase (trans-tetradec-2-enoyl-CoA) (reversible) (No1) (r_2168_REVNo1)
   H2O [endoplasmic reticulum membrane] + trans-tetradec-2-enoyl-CoA [endoplasmic reticulum membrane] + 1.382e-10 prot_C5E0T0 [cytoplasm] -> (S)-3-hydroxytetradecanoyl-CoA [endoplasmic reticulum membrane]
   Genes: C5E0T0_ZYGRC

858. B-hydroxyacyl-CoA dehydratase (trans-hexadec-2-enoyl-CoA) (No1) (r_2169No1)
   (S)-3-hydroxypalmitoyl-CoA [endoplasmic reticulum membrane] + 1.382e-10 prot_C5E0T0 [cytoplasm] -> H2O [endoplasmic reticulum membrane] + trans-hexadec-2-enoyl-CoA [endoplasmic reticulum membrane]
   Genes: C5E0T0_ZYGRC

859. B-hydroxyacyl-CoA dehydratase (trans-hexadec-2-enoyl-CoA) (reversible) (No1) (r_2169_REVNo1)
   H2O [endoplasmic reticulum membrane] + trans-hexadec-2-enoyl-CoA [endoplasmic reticulum membrane] + 1.382e-10 prot_C5E0T0 [cytoplasm] -> (S)-3-hydroxypalmitoyl-CoA [endoplasmic reticulum membrane]
   Genes: C5E0T0_ZYGRC

860. B-hydroxyacyl-CoA dehydratase (trans-octadec-2-enoyl-CoA) (No1) (r_2170No1)
   3-hydroxyoctadecanoyl-CoA [endoplasmic reticulum membrane] + 1.382e-10 prot_C5E0T0 [cytoplasm] -> H2O [endoplasmic reticulum membrane] + trans-octadec-2-enoyl-CoA [endoplasmic reticulum membrane]
   Genes: C5E0T0_ZYGRC

861. B-hydroxyacyl-CoA dehydratase (trans-octadec-2-enoyl-CoA) (reversible) (No1) (r_2170_REVNo1)
   H2O [endoplasmic reticulum membrane] + trans-octadec-2-enoyl-CoA [endoplasmic reticulum membrane] + 1.382e-10 prot_C5E0T0 [cytoplasm] -> 3-hydroxyoctadecanoyl-CoA [endoplasmic reticulum membrane]
   Genes: C5E0T0_ZYGRC

862. B-hydroxyacyl-CoA dehydratase (trans-icos-2-enoyl-CoA) (No1) (r_2171No1)
   3-hydroxyicosanoyl-CoA [endoplasmic reticulum membrane] + 1.382e-10 prot_C5E0T0 [cytoplasm] -> H2O [endoplasmic reticulum membrane] + trans-icos-2-enoyl-CoA [endoplasmic reticulum membrane]
   Genes: C5E0T0_ZYGRC

863. B-hydroxyacyl-CoA dehydratase (trans-icos-2-enoyl-CoA) (reversible) (No1) (r_2171_REVNo1)
   H2O [endoplasmic reticulum membrane] + trans-icos-2-enoyl-CoA [endoplasmic reticulum membrane] + 1.382e-10 prot_C5E0T0 [cytoplasm] -> 3-hydroxyicosanoyl-CoA [endoplasmic reticulum membrane]
   Genes: C5E0T0_ZYGRC

864. B-hydroxyacyl-CoA dehydratase (trans-docos-2-enoyl-CoA) (No1) (r_2172No1)
   3-hydroxydocosanoyl-CoA [endoplasmic reticulum membrane] + 1.382e-10 prot_C5E0T0 [cytoplasm] -> H2O [endoplasmic reticulum membrane] + trans-docos-2-enoyl-CoA [endoplasmic reticulum membrane]
   Genes: C5E0T0_ZYGRC

865. B-hydroxyacyl-CoA dehydratase (trans-docos-2-enoyl-CoA) (reversible) (No1) (r_2172_REVNo1)
   H2O [endoplasmic reticulum membrane] + trans-docos-2-enoyl-CoA [endoplasmic reticulum membrane] + 1.382e-10 prot_C5E0T0 [cytoplasm] -> 3-hydroxydocosanoyl-CoA [endoplasmic reticulum membrane]
   Genes: C5E0T0_ZYGRC

866. B-hydroxyacyl-CoA dehydratase (trans-tetracos-2-enoyl-CoA) (No1) (r_2173No1)
   3-hydroxytetracosanoyl-CoA [endoplasmic reticulum membrane] + 1.382e-10 prot_C5E0T0 [cytoplasm] -> H2O [endoplasmic reticulum membrane] + trans-tetracos-2-enoyl-CoA [endoplasmic reticulum membrane]
   Genes: C5E0T0_ZYGRC

867. B-hydroxyacyl-CoA dehydratase (trans-tetracos-2-enoyl-CoA) (reversible) (No1) (r_2173_REVNo1)
   H2O [endoplasmic reticulum membrane] + trans-tetracos-2-enoyl-CoA [endoplasmic reticulum membrane] + 1.382e-10 prot_C5E0T0 [cytoplasm] -> 3-hydroxytetracosanoyl-CoA [endoplasmic reticulum membrane]
   Genes: C5E0T0_ZYGRC

868. B-hydroxyacyl-CoA dehydratase (trans-hexacos-2-enoyl-CoA) (No1) (r_2174No1)
   (S)-3-hydroxyhexacosanoyl-CoA [endoplasmic reticulum membrane] + 1.382e-10 prot_C5E0T0 [cytoplasm] -> H2O [endoplasmic reticulum membrane] + trans-hexacos-2-enoyl-CoA [endoplasmic reticulum membrane]
   Genes: C5E0T0_ZYGRC

869. B-hydroxyacyl-CoA dehydratase (trans-hexacos-2-enoyl-CoA) (reversible) (No1) (r_2174_REVNo1)
   H2O [endoplasmic reticulum membrane] + trans-hexacos-2-enoyl-CoA [endoplasmic reticulum membrane] + 1.382e-10 prot_C5E0T0 [cytoplasm] -> (S)-3-hydroxyhexacosanoyl-CoA [endoplasmic reticulum membrane]
   Genes: C5E0T0_ZYGRC